One subsystem of EMBL GEMs Nitrosovibrio tenuis Nv1, a genome-scale metabolic model of Nitrosovibrio tenuis Nv1: 13 reactions and 14 genes.
The model file names no subsystems; reactions are grouped by the subsystem or pathway that their identifiers have in BiGG, VMH, KEGG or MetaCyc, so a group may be only a fragment of its pathway.

1. Aspartate-semialdehyde dehydrogenase, EC 1.2.1.11
   L-Aspartate 4-semialdehyde + NADP+ + Phosphate ⇌ 4-Phospho-L-aspartate + H+ + NADPH  (cytosol)
   Genes: WP_090828621.1

2. Aspartate kinase, EC 2.7.2.4
   L-Aspartate + ATP ⇌ 4-Phospho-L-aspartate + ADP  (cytosol)
   Genes: WP_090829119.1

3. L-allo-threonine dehydrogenase, EC 1.1.1.381
   L-Allo-threonine + NADP+ ⇌ L-2-Amino-3-oxobutanoate + H+ + NADPH  (cytosol)
   Genes: WP_090827847.1

4. Dihydrodipicolinate synthase
   L-Aspartate 4-semialdehyde + Pyruvate → 2,3-Dihydrodipicolinate + H+ + 2 H2O  (cytosol)
   Genes: WP_090828822.1

5. Dihydrodipicolinate reductase (NADPH), EC 1.3.1.26
   2,3-Dihydrodipicolinate + H+ + NADPH → NADP+ + 2,3,4,5-Tetrahydrodipicolinate  (cytosol)
   Genes: WP_090825965.1

6. Tetrahydrodipicolinate succinylase, EC 2.3.1.117
   H2O + Succinyl-CoA + 2,3,4,5-Tetrahydrodipicolinate → CoA + N-Succinyl-2-L-amino-6-oxoheptanedioate  (cytosol)
   Genes: WP_090828545.1

7. Succinyldiaminopimelate transaminase, EC 2.6.1.17
   2-Oxoglutarate + N-Succinyl-LL-2,6-diaminoheptanedioate ⇌ L-Glutamate + N-Succinyl-2-L-amino-6-oxoheptanedioate  (cytosol)
   Genes: WP_090828655.1

8. Homoserine kinase, EC 2.7.1.39
   ATP + L-Homoserine → ADP + H+ + O-Phospho-L-homoserine  (cytosol)
   Genes: WP_090828756.1

9. Threonine synthase, EC 4.2.3.1
   H2O + O-Phospho-L-homoserine → Phosphate + L-Threonine  (cytosol)
   Genes: WP_090828831.1

10. Succinyl-diaminopimelate desuccinylase, EC 3.5.1.18
   H2O + N-Succinyl-LL-2,6-diaminoheptanedioate → LL-2,6-Diaminoheptanedioate + Succinate  (cytosol)
   Genes: WP_090828546.1

11. Diaminopimelate epimerase, EC 5.1.1.7
   LL-2,6-Diaminoheptanedioate ⇌ Meso-2,6-Diaminoheptanedioate  (cytosol)
   Genes: WP_090828467.1

12. Diaminopimelate decarboxylase, EC 4.1.1.20
   Meso-2,6-Diaminoheptanedioate + H+ → CO2 + L-Lysine  (cytosol)
   Genes: WP_090828257.1 or WP_090828740.1

13. Lysine decarboxylase, EC 4.1.1.18
   H+ + L-Lysine → 1,5-Diaminopentane + CO2  (cytosol)
   Genes: WP_090828164.1

Genes: WP_090828621.1, WP_090829119.1, WP_090827847.1, WP_090828257.1, WP_090828740.1, WP_090828467.1, WP_090825965.1, WP_090828822.1, WP_090828756.1, WP_090828164.1, WP_090828546.1, WP_090828655.1, WP_090828545.1, WP_090828831.1

Subsystem: Threonine and Lysine Metabolism